# Sulfur relay system - Chroicocephalus ridibundus (black-headed gull)
KEGG pathway crid04122
Organism: Chroicocephalus ridibundus (black-headed gull) (Eukaryotes > Animals > Birds > other Neoaves)
Derived from the reference map by orthology, which does not show that the pathway is active here.
Only part of this genome's gene assignments is listed here.
Class: Genetic Information Processing > Folding, sorting and degradation

## Interactions and regulation (reference wiring, genes placed by orthology)
  Key: -> activation, -| inhibition, => induced expression, =| repressed expression, --- binding, -+- dissociation, ..> indirect effect, -/- lost interaction, ... state change.
  NFS1 -> TST/MPST
  TST/MPST -> MOCS3
  NFS1 -> MOCS3
  URM1 -> MOCS3
  MOCS2 --- MOCS3

## Genes
  TST (134509458): thiosulfate/3-mercaptopyruvate sulfurtransferase [K01011; EC 2.8.1.1, 2.8.1.2]
  MPST (134509468): thiosulfate/3-mercaptopyruvate sulfurtransferase [K01011; EC 2.8.1.1, 2.8.1.2]
  MOCS2 (134509078): molybdopterin synthase catalytic subunit [K03635; EC 2.8.1.12]
  NFS1 (134522288): cysteine desulfurase [K04487; EC 2.8.1.7]
  MOCS3 (134522614): (RefSeq) adenylyltransferase and sulfurtransferase MOCS3 [K11996; EC 2.7.7.80, 2.8.1.11]
  URM1 (134523863): (RefSeq) ubiquitin-related modifier 1 [K12161]
  CTU2 (134515640): cytoplasmic tRNA 2-thiolation protein 2 [K14169]
